# Glycolysis / Gluconeogenesis - Neorhizobium galegae bv. officinalis bv. officinalis HAMBI 1141
KEGG pathway ngl00010
Organism: Neorhizobium galegae bv. officinalis bv. officinalis HAMBI 1141 (Prokaryotes > Bacteria > Alphaproteobacteria > Neorhizobium)
Projected from a reference pathway through KEGG orthologs, so not all of it need apply to this organism.
Class: Metabolism > Carbohydrate metabolism

[Glycolysis, core module involving three-carbon compounds (module M00002, complete in this genome)]
1. Glycerone phosphate <=> D-Glyceraldehyde 3-phosphate. D-Glyceraldehyde 3-phosphate <=> Glycerone phosphate (R01015, EC 5.3.1.1). Catalysed by triosephosphate isomerase (TIM): RG1141_CH18100.
2. D-Glyceraldehyde 3-phosphate <=> 3-Phospho-D-glyceroyl phosphate. D-Glyceraldehyde 3-phosphate + Orthophosphate + NAD+ <=> 3-Phospho-D-glyceroyl phosphate + NADH + H+ (R01061, EC 1.2.1.12). Catalysed by glyceraldehyde 3-phosphate dehydrogenase (phosphorylating): RG1141_CH29460.
3. 3-Phospho-D-glyceroyl phosphate <=> 3-Phospho-D-glycerate. ATP + 3-Phospho-D-glycerate <=> ADP + 3-Phospho-D-glyceroyl phosphate (R01512, EC 2.7.2.3). Catalysed by phosphoglycerate kinase: RG1141_CH29500.
4. 3-Phospho-D-glycerate <=> 2-Phospho-D-glycerate. 2-Phospho-D-glycerate <=> 3-Phospho-D-glycerate (R01518, EC 5.4.2.11). Catalysed by 2,3-bisphosphoglycerate-dependent phosphoglycerate mutase: RG1141_CH43020.
5. 2-Phospho-D-glycerate <=> Phosphoenolpyruvate. 2-Phospho-D-glycerate <=> Phosphoenolpyruvate + H2O (R00658, EC 4.2.1.11). Catalysed by enolase 1/2/3: RG1141_CH15510.
6. Phosphoenolpyruvate => Pyruvate. ATP + Pyruvate <=> ADP + Phosphoenolpyruvate (R00200, EC 2.7.1.40). Catalysed by pyruvate kinase: RG1141_CH29800.

[Pyruvate oxidation, pyruvate => acetyl-CoA (module M00307, complete in this genome)]
1. Pyruvate + Thiamin diphosphate => 2-(alpha-Hydroxyethyl)thiamine diphosphate. Pyruvate + Thiamin diphosphate <=> 2-(alpha-Hydroxyethyl)thiamine diphosphate + CO2 (R00014, EC 1.2.4.1). Catalysed by pyruvate dehydrogenase E1 component subunit alpha: RG1141_CH15530; pyruvate dehydrogenase E1 component subunit beta: betA (RG1141_CH15540).
2. 2-(alpha-Hydroxyethyl)thiamine diphosphate + Enzyme N6-(lipoyl)lysine <=> [Dihydrolipoyllysine-residue acetyltransferase] S-acetyldihydrolipoyllysine + Thiamin diphosphate (R03270, EC 1.2.4.1). Catalysed by pyruvate dehydrogenase E1 component subunit alpha: RG1141_CH15530; pyruvate dehydrogenase E1 component subunit beta: betA.
3. [Dihydrolipoyllysine-residue acetyltransferase] S-acetyldihydrolipoyllysine <=> Acetyl-CoA + Enzyme N6-(dihydrolipoyl)lysine. Acetyl-CoA + Enzyme N6-(dihydrolipoyl)lysine <=> CoA + [Dihydrolipoyllysine-residue acetyltransferase] S-acetyldihydrolipoyllysine (R02569, EC 2.3.1.12). Catalysed by pyruvate dehydrogenase E2 component (dihydrolipoyllysine-residue acetyltransferase): RG1141_CH15550.
Alternative to steps 1-3: Pyruvate => Acetyl-CoA. Pyruvate + CoA + NAD+ <=> Acetyl-CoA + CO2 + NADH + H+ (R00209, EC 1.2.1.104). Catalysed by pyruvate dehydrogenase E1 component subunit alpha: RG1141_CH15530; pyruvate dehydrogenase E1 component subunit beta: betA; dihydrolipoyl dehydrogenase: RG1141_CH15570, RG1141_CH28220, RG1141_CH36030; pyruvate dehydrogenase E2 component (dihydrolipoyllysine-residue acetyltransferase): RG1141_CH15550.
4. Enzyme N6-(dihydrolipoyl)lysine <=> Enzyme N6-(lipoyl)lysine. Enzyme N6-(dihydrolipoyl)lysine + NAD+ <=> Enzyme N6-(lipoyl)lysine + NADH + H+ (R07618, EC 1.8.1.4). Catalysed by dihydrolipoyl dehydrogenase: RG1141_CH15570, RG1141_CH28220, RG1141_CH36030.

[Glycolysis (Embden-Meyerhof pathway), glucose => pyruvate (module M00001, partly present)]
1. alpha-D-Glucose => alpha-D-Glucose 6-phosphate. ATP + alpha-D-Glucose <=> ADP + alpha-D-Glucose 6-phosphate (R01786, EC 2.7.1.2). Catalysed by glucokinase: RG1141_CH43040.
2. alpha-D-Glucose 6-phosphate <=> D-Fructose 6-phosphate (R13199, EC 5.3.1.9). Catalysed by glucose-6-phosphate isomerase: RG1141_CH00890.
3. D-Fructose 6-phosphate => D-Fructose 1,6-bisphosphate. Reaction R00756 or R05805. No gene is listed for this step.
4. D-Fructose 1,6-bisphosphate <=> Glycerone phosphate + D-Glyceraldehyde 3-phosphate (R01068, EC 4.1.2.13). Catalysed by fructose-bisphosphate aldolase, class I: RG1141_CH29510; fructose-bisphosphate aldolase, class II: RG1141_PA11280.
5. Glycerone phosphate <=> D-Glyceraldehyde 3-phosphate. Reaction R01015 (RG1141_CH18100), as in step 1 of module M00002.
6. D-Glyceraldehyde 3-phosphate <=> 3-Phospho-D-glyceroyl phosphate. Reaction R01061 (RG1141_CH29460), as in step 2 of module M00002.
7. 3-Phospho-D-glyceroyl phosphate <=> 3-Phospho-D-glycerate. Reaction R01512 (RG1141_CH29500), as in step 3 of module M00002.
8. 3-Phospho-D-glycerate <=> 2-Phospho-D-glycerate. Reaction R01518 (RG1141_CH43020), as in step 4 of module M00002.
9. 2-Phospho-D-glycerate <=> Phosphoenolpyruvate. Reaction R00658 (RG1141_CH15510), as in step 5 of module M00002.
10. Phosphoenolpyruvate => Pyruvate. Reaction R00200 (RG1141_CH29800), as in step 6 of module M00002.

[Further reactions]
Oxaloacetate => Phosphoenolpyruvate. ATP + Oxaloacetate <=> ADP + Phosphoenolpyruvate + CO2 (R00341, EC 4.1.1.49). Catalysed by phosphoenolpyruvate carboxykinase (ATP): RG1141_CH40210.
alpha-D-Glucose <=> beta-D-Glucose (R01602, EC 5.1.3.3). Catalysed by aldose 1-epimerase: RG1141_CH22920, RG1141_CH37140.
beta-D-Glucose => beta-D-Glucose 6-phosphate. ATP + beta-D-Glucose <=> ADP + beta-D-Glucose 6-phosphate (R01600, EC 2.7.1.2). Catalysed by glucokinase: RG1141_CH43040.
alpha-D-Glucose 6-phosphate <=> beta-D-Glucose 6-phosphate (R02739, EC 5.3.1.9). Catalysed by glucose-6-phosphate isomerase: RG1141_CH00890.
alpha-D-Glucose 6-phosphate <=> beta-D-Fructose 6-phosphate (R02740, EC 5.3.1.9). Catalysed by glucose-6-phosphate isomerase: RG1141_CH00890.
D-Fructose 6-phosphate <=> D-Fructose 1,6-bisphosphate. Diphosphate + D-Fructose 6-phosphate <=> Orthophosphate + D-Fructose 1,6-bisphosphate (R00764, EC 2.7.1.90). Catalysed by diphosphate-dependent phosphofructokinase: RG1141_CH21120.
Pyruvate <=> Phosphoenolpyruvate. ATP + Pyruvate + Orthophosphate <=> AMP + Phosphoenolpyruvate + Diphosphate (R00206, EC 2.7.9.1). Catalysed by pyruvate, orthophosphate dikinase: RG1141_CH06530.
Acetyl-CoA => Acetate. ATP + Acetate + CoA <=> ADP + Acetyl-CoA + Orthophosphate (R00229, EC 6.2.1.13). Catalysed by acetate---CoA ligase (ADP-forming): RG1141_CH33120, RG1141_PA00820.
Acetate => Acetyl-CoA. ATP + Acetate + CoA <=> AMP + Diphosphate + Acetyl-CoA (R00235, EC 6.2.1.1). Catalysed by acetyl-CoA synthetase: acsA (RG1141_CH04230), RG1141_CH39710.
Acetaldehyde <=> Acetate. Acetaldehyde + NAD+ + H2O <=> Acetate + NADH + H+ (R00710, EC 1.2.1.3). Catalysed by aldehyde dehydrogenase (NAD+): RG1141_PA09500, RG1141_CH27990.
Acetaldehyde <=> Acetate. Acetaldehyde + NADP+ + H2O <=> Acetate + NADPH + H+ (R00711, EC 1.2.1.-). Catalysed by aldehyde dehydrogenase: RG1141_PA02720.
Ethanol <=> Acetaldehyde. Ethanol + NADP+ <=> Acetaldehyde + NADPH + H+ (R00746, EC 1.1.1.2). Catalysed by alcohol dehydrogenase (NADP+): adhC (RG1141_CH20110).
Ethanol <=> Acetaldehyde. Ethanol + NAD+ <=> Acetaldehyde + NADH + H+ (R00754, EC 1.1.1.1). Catalysed by alcohol dehydrogenase: RG1141_CH24440; S-(hydroxymethyl)glutathione dehydrogenase / alcohol dehydrogenase: RG1141_CH18520; alcohol dehydrogenase, propanol-preferring: RG1141_CH03510, RG1141_PA01930.
D-Glucose 1-phosphate => alpha-D-Glucose. D-Glucose 1-phosphate + H2O <=> alpha-D-Glucose + Orthophosphate (R00947, EC 3.1.3.10). Catalysed by glucose-1-phosphatase: yihX (RG1141_CH23030).
D-Glucose 1-phosphate <=> alpha-D-Glucose 6-phosphate (R00959, EC 5.4.2.2). Catalysed by phosphoglucomutase: RG1141_CH30470.

[Modules complete in this genome]
Glycolysis, core module involving three-carbon compounds (M00002)
Pyruvate oxidation, pyruvate => acetyl-CoA (M00307)
